A KEGG organism pathway
Organism: Podarcis raffonei (Aeolian wall lizard) (Eukaryotes > Animals > Reptiles > Squamata)
The steps and any description are KEGG's general ones. This genome's genes are matched to them by orthology.

Genes
  DPP4 (128423249): dipeptidyl peptidase 4 [K01278; EC 3.4.14.5]
  EGFR (128424163): epidermal growth factor receptor isoform X1 [K04361; EC 2.7.10.1]
  CLDN7 (128399330): claudin-7 [K06087]
  128399893: claudin-4-like [K06087]
  128399968: claudin-9-like [K06087]
  CLDN15 (128400059): claudin-15 [K06087]
  128402642: claudin-4-like [K06087]
  128402643: claudin-4-like [K06087]
  CLDN25 (128402830): putative claudin-25 [K06087]
  128402835: claudin-3-like [K06087]
  128403073: claudin-3-like [K06087]
  128403074: claudin-2-like [K06087]
  128403076: claudin-2-like [K06087]
  128403157: uncharacterized protein LOC128403157 [K06087]
  CLDN5 (128404036): claudin-5 [K06087]
  CLDN23 (128405275): claudin-23 [K06087]
  128405901: claudin-34-like [K06087]
  128405919: claudin-34-like isoform X1 [K06087]
  128406248: claudin-3-like [K06087]
  128406794: claudin-34-like isoform X1 [K06087]
  128406825: claudin-34-like [K06087]
  128406834: claudin-34-like [K06087]
  CLDN2 (128406837): claudin-2 [K06087]
  128406851: claudin-34-like [K06087]
  128406858: uncharacterized protein LOC128406858 [K06087]
  CLDN20 (128410678): claudin-20 [K06087]
  CLDN10 (128411953): claudin-10 isoform X1 [K06087]
  128412955: claudin-8-like [K06087]
  128412956: claudin-8-like [K06087]
  CLDN14 (128413012): claudin-14 [K06087]
  128414381: claudin-15-like isoform X1 [K06087]
  CLDN18 (128414480): claudin-18 isoform X1 [K06087]
  CLDN11 (128414765): claudin-11 [K06087]
  CLDN1 (128414908): claudin-1 [K06087]
  CLDN16 (128414912): claudin-16 [K06087]
  CLDN19 (128419654): claudin-19 isoform X1 [K06087]
  128420323: claudin-16-like [K06087]
  CLDN22 (128420846): claudin-22 [K06087]
  CLDN12 (128424266): claudin-12 [K06087]
  128405653: occludin [K06088]
  OCLN (128423731): occludin [K06088]
  HSPG2 (128419856): basement membrane-specific heparan sulfate proteoglycan core protein isoform X1 [K06255]
  CD9 (128413578): CD9 antigen [K06460]
  128402882: tetraspanin-6-like [K06497]
  CD63 (128407171): CD63 antigen [K06497]
  CD81 (128416281): CD81 antigen [K06508]
  LAMP2 (128406852): lysosome-associated membrane glycoprotein 2 isoform X1 [K06528]
  LAMP1 (128411860): lysosome-associated membrane glycoprotein 1 [K06528]
  EPCAM (128411327): epithelial cell adhesion molecule isoform X1 [K06737]
  TSG101 (128416091): tumor susceptibility gene 101 protein isoform X1 [K12183]
  CHMP4B (128416320): charged multivesicular body protein 4b [K12194]
  VPS4B (128417855): vacuolar protein-sorting-associated protein 4 [K12196]
  VPS4A (128419325): vacuolar protein-sorting-associated protein 4 [K12196]
  CHMP1B (128406153): charged multivesicular body protein 1b [K12197]
  CHMP1A (128419397): charged multivesicular body protein 1a [K12197]
  PDCD6IP (128424256): programmed cell death 6-interacting protein isoform X1 [K12200]
  LDLR (128404740): low-density lipoprotein receptor [K12473]
  SCARB1 (128403993): scavenger receptor class B member 1 isoform X1 [K13885]
  SLC10A1 (128403006): solute carrier family 10 (sodium/bile acid cotransporter), member 1 [K14341]
  CHMP7 (128402469): charged multivesicular body protein 7 [K15053]
  IST1 (128419304): vacuolar protein sorting-associated protein IST1 [K19476]
  TGOLN2 (128402561): trans-Golgi network integral membrane protein [K27870]

Name of this pathway: Virion - Hepatitis viruses - Podarcis raffonei (Aeolian wall lizard)
KEGG pathway praf03272
Class: Genetic Information Processing > Information processing in viruses
